Organism: Sulfurospirillum barnesii SES-3, genome GCF_000265295.1 (Campylobacterota); 6 of 37 orthologous groups of one pathway present.

- MltE, Lytic murein transglycosylase or regulatory protein (may contain LysM/invasin domain), includes type III secretion system proteins IagB/IpgF/YsaH (COG0741): SULBA_RS03630 (WP_014768917.1, 547 aa)
- SctL, Flagellar biosynthesis/Type III secretion system stator protein FliH/YscL/OrgB/HrpE, SctL family (COG1317): SULBA_RS01180 (WP_014768449.1, 264 aa)
- SctN, Flagellar biosynthesis/Type III secretion system ATPase FliI/YscN/InvC/EscN, SctN family (COG1157): SULBA_RS11400 (WP_014770446.1, 434 aa)
- SctQ, Flagellar biosynthesis/Type III secretion system protein FliN/YscQ/SpaO/HrcQ, SctQ family (COG1886): SULBA_RS01585 (WP_014768525.1, 286 aa), SULBA_RS02960 (WP_014768785.1, 103 aa)
- YlqH, Type III secretion system substrate exporter, FlhB-like (COG2257): SULBA_RS00420 (WP_014768302.1, 92 aa)
- YopM, Type III secretion system effector YopM, contains leucine-rich repeats (COG4886): SULBA_RS04910 (WP_014769167.1, 331 aa)
Not found in this genome: FlgN (COG3418), LcrH (COG6021), LcrQ (COG6030), SctA (COG6009), SctB (COG6010), SctD (COG6011), SctE (COG5613), SctF (COG6012), SctG (COG3126), SctI (COG6013), SctJ (COG4669), SctK (COG6014), SctO (COG6015), SctP (COG6016), SctR (COG4790), SctS (COG4794), SctT (COG4791), SctU (COG4792), SctV (COG4789), SctW (COG6017), SycN (COG6023), TyeA (COG6024), YopE (COG6025), YopH (COG5599), YopP (COG6026), YopR (COG6028), YopT (COG6029), YscB (COG6020), YscE (COG6019), YscG (COG6018), YscX (COG6022)

Pathway or system: Type III secretion system.
